# Vancomycin resistance - Klebsiella quasivariicola
KEGG pathway kqv01502
Organism: Klebsiella quasivariicola (Prokaryotes > Bacteria > Enterobacteria > Klebsiella)
Derived from the reference map by orthology, which does not show that the pathway is active here.
Only part of this genome's gene assignments is listed here.
Class: Human Diseases > Drug resistance: antimicrobial

Genes:
- B8P98_23270: phospho-N-acetylmuramoyl-pentapeptide-transferase [K01000; EC 2.7.8.13]
- alr (B8P98_10820): alanine racemase [K01775; EC 5.1.1.1]
- alr (B8P98_26020): alanine racemase [K01775; EC 5.1.1.1]
- B8P98_21950: D-alanine--D-alanine ligase [K01921; EC 6.3.2.4]
- ddl (B8P98_23245): D-alanine--D-alanine ligase [K01921; EC 6.3.2.4]
- B8P98_23275: UDP-N-acetylmuramoyl-tripeptide--D-alanyl-D-alanine ligase [K01929; EC 6.3.2.10]
- murG (B8P98_23255): undecaprenyldiphospho-muramoylpentapeptide beta-N-acetylglucosaminyltransferase [K02563; EC 2.4.1.227]
